Organism: Trema andersonii. Proteins placed by automatic annotation (unreviewed entries).

Sub-pathway: D-ribose 5-phosphate from D-ribulose 5-phosphate (non-oxidative stage)
Step 1 of 1: ribose-5-phosphate isomerase (EC 5.3.1.6). Genes: PanWU01x14_256570 (A0A2P5BAG6), PanWU01x14_129660 (A0A2P5CRF8), PanWU01x14_054140 (A0A2P5DKN6)
  aldehydo-D-ribose 5-phosphate = D-ribulose 5-phosphate [RHEA:14657]

Sub-pathway: D-glyceraldehyde 3-phosphate and beta-D-fructose 6-phosphate from D-ribose 5-phosphate and D-xylulose 5-phosphate (non-oxidative stage)
Step 2 of 3: transaldolase (EC 2.2.1.2). Genes: PanWU01x14_177470 (A0A2P5C7K5)
  D-sedoheptulose 7-phosphate + D-glyceraldehyde 3-phosphate = D-erythrose 4-phosphate + beta-D-fructose 6-phosphate [RHEA:17053]

Sub-pathway: D-ribulose 5-phosphate from D-glucose 6-phosphate (oxidative stage)
Step 1 of 3: glucose-6-phosphate dehydrogenase (NADP(+)) (EC 1.1.1.49); glucose-6-phosphate dehydrogenase [NAD(P)(+)] (EC 1.1.1.363). Genes: PanWU01x14_269540 (A0A2P5B5H0), PanWU01x14_259830 (A0A2P5B910), PanWU01x14_254650 (A0A2P5BB82), PanWU01x14_254660 (A0A2P5BB96), PanWU01x14_087380 (A0A2P5D8L4)
  D-glucose 6-phosphate + NADP(+) = 6-phospho-D-glucono-1,5-lactone + NADPH + H(+) [RHEA:15841]
Step 2 of 3: 6-phosphogluconolactonase (EC 3.1.1.31). Genes: PanWU01x14_068410 (A0A2P5DFD5), PanWU01x14_009460 (A0A2P5E2F3)
  6-phospho-D-glucono-1,5-lactone + H2O = 6-phospho-D-gluconate + H(+) [RHEA:12556]
Step 3 of 3: phosphogluconate dehydrogenase (NADP(+)-dependent, decarboxylating) (EC 1.1.1.44). Genes: PanWU01x14_270560 (A0A2P5B4W5), PanWU01x14_169640 (A0A2P5CAF9), PanWU01x14_050140 (A0A2P5DMV2)
  6-phospho-D-gluconate + NADP(+) = D-ribulose 5-phosphate + CO2 + NADPH [RHEA:10116]

Not placed at a step:
Other members. Genes: PanWU01x14_199930 (A0A2P5BYI2)

Pathway: pentose phosphate pathway (carbohydrate degradation) in Trema andersonii.
